Erwinia sp. QL-Z3
=================

Carbohydrate-active enzymes of this genome, by CAZy family (locus or protein name [GenBank protein]).
Taxonomy ID: 2547962
Lineage: cellular organisms; Bacteria; Pseudomonadati; Pseudomonadota; Gammaproteobacteria; Enterobacterales; Erwiniaceae; Erwinia; unclassified Erwinia
Glycoside Hydrolases (GH) in 46 proteins; GlycosylTransferases (GT) in 44 proteins; Carbohydrate Esterases (CE) in 3 proteins; Carbohydrate-Binding Modules (CBM) in 8 proteins

GH1 (5): E2F51_10690 (AscB) [QBR50413.1]; E2F51_15380 [QBR51270.1]; E2F51_15965 [QBR51377.1]; E2F51_02555 [QBR48939.1]; E2F51_02695 [QBR48966.1]
GH1+GT4 (1): E2F51_00570 [QBR48604.1]
GH2 (1): E2F51_12170 [QBR50683.1]
GH3 (2): E2F51_14195 (BglX) [QBR51054.1]; E2F51_15710 (NagZ) [QBR51328.1]
GH4 (1): E2F51_04230 [QBR49249.1]
GH8 (1): E2F51_06280 [QBR52842.1]
GH13 (4): E2F51_20320 (AmyA) [QBR52177.1]; E2F51_17895 (TreY) [QBR52973.1]; E2F51_05380 [QBR52834.1]; E2F51_04215 [QBR49247.1]
GH15 (1): E2F51_14160 [QBR51047.1]
GH19 (1): E2F51_23090 [QBR52673.1]
GH20 (2): E2F51_13635 [QBR50951.1]; E2F51_04210 [QBR49246.1]
GH23 (4): E2F51_10700 (SltY) [QBR50415.1]; E2F51_15925 (EmtA) [QBR51369.1]; E2F51_01475 (MltF) [QBR48749.1]; E2F51_02920 (MltC) [QBR49009.1]
GH23+CBM50+CBM50 (1): E2F51_11650 (MltD) [QBR50588.1]
GH24 (3): E2F51_20360 [QBR52185.1]; E2F51_23445 [QBR52735.1]; E2F51_15870 [QBR51360.1]
GH28 (1): E2F51_13145 [QBR50864.1]
GH31 (2): E2F51_07590 [QBR49858.1]; E2F51_07230 [QBR49796.1]
GH37 (2): E2F51_15950 (TreA) [QBR51374.1]; E2F51_09170 (TreF) [QBR52883.1]
GH42 (1): E2F51_11890 [QBR50632.1]
GH43 (1): E2F51_11185 [QBR50508.1]
GH73 (1): E2F51_15585 (FlgJ) [QBR51307.1]
GH77 (2): E2F51_06675 (MalQ) [QBR49698.1]; E2F51_05405 (MalQ) [QBR49465.1]
GH102 (1): E2F51_02370 (MltA) [QBR52805.1]
GH103 (2): E2F51_19385 [QBR52004.1]; E2F51_01985 (MltB) [QBR48838.1]
GH105 (1): E2F51_06140 [QBR49605.1]
GHnc (2): E2F51_00275 [QBR48517.1]; E2F51_15665 (YceG) [QBR51321.1]
GT2 (13): E2F51_18445 [QBR51826.1]; E2F51_21895 [QBR52447.1]; E2F51_20150 [QBR52145.1]; E2F51_07705 [QBR49879.1]; E2F51_13285 (ArnC) [QBR50890.1]; E2F51_07660 [QBR49872.1]; E2F51_17295 [QBR52966.1]; E2F51_07680 [QBR52868.1]; E2F51_15330 [QBR51260.1]; E2F51_21875 [QBR52443.1]; E2F51_15400 (MdoH) [QBR51273.1]; E2F51_06300 (BcsA) [QBR49634.1]; E2F51_06250 (BcsA) [QBR49626.1]
GT4 (6): E2F51_07690 [QBR52869.1]; E2F51_07670 [QBR49874.1]; E2F51_21855 (WcaL) [QBR52439.1]; E2F51_07740 [QBR49886.1]; E2F51_21810 [QBR52430.1]; E2F51_21870 [QBR52442.1]
GT5 (1): E2F51_05440 (GlgA) [QBR49471.1]
GT8 (2): E2F51_20730 [QBR52250.1]; E2F51_11250 [QBR50520.1]
GT9 (3): E2F51_07675 (RfaQ) [QBR49875.1]; E2F51_07715 (RfaF) [QBR49881.1]; E2F51_07710 (RfaC) [QBR49880.1]
GT14 (1): E2F51_18230 [QBR51787.1]
GT17 (1): E2F51_22310 [QBR52526.1]
GT19 (1): E2F51_11490 (LpxB) [QBR50564.1]
GT20 (1): E2F51_19925 (OtsA) [QBR52106.1]
GT26 (1): E2F51_08215 (RffM) [QBR49969.1]
GT28 (1): E2F51_11060 (MurG) [QBR50485.1]
GT30 (1): E2F51_07665 [QBR49873.1]
GT35 (3): E2F51_06680 (MalP) [QBR52852.1]; E2F51_05410 (MalP) [QBR49466.1]; E2F51_05435 [QBR49470.1]
GT51 (4): E2F51_11335 (MrcB) [QBR50535.1]; E2F51_05320 (MrcA) [QBR49450.1]; E2F51_04550 (MtgA) [QBR49305.1]; E2F51_01375 (PbpC) [QBR48729.1]
GT56 (1): E2F51_08205 [QBR49967.1]
GT81 (1): E2F51_20490 [QBR52208.1]
GT83 (1): E2F51_13300 (ArnT) [QBR50893.1]
GTnc (1): E2F51_18440 [QBR51825.1]
CE4 (1): E2F51_11695 (PuuE) [QBR50595.1]
CE9 (1): E2F51_13610 (NagA) [QBR50946.1]
CE11 (1): E2F51_11090 (LpxC) [QBR50491.1]
CBM48+GH13 (3): E2F51_17890 (TreZ) [QBR51726.1]; E2F51_17900 (GlgX) [QBR51727.1]; E2F51_05450 (GlgB) [QBR49472.1]
CBM50 (3): E2F51_12360 (LysM) [QBR50719.1]; E2F51_19705 (MepM) [QBR52066.1]; E2F51_02130 (NlpD) [QBR48864.1]
CBM50+CBM50 (1): E2F51_09520 (AmiB) [QBR50196.1]